One subsystem of Gut microbiome atlas model msp_0187, a genome-scale metabolic model of Bacteroides togonis (metagenomic species pangenome msp_0187): 4 reactions.
The model file names no subsystems; reactions are grouped by the subsystem or pathway that their identifiers have in BiGG, VMH, KEGG or MetaCyc, so a group may be only a fragment of its pathway.

- H+ + H2CO3 <=> H2O + CO2 in the cytosol. Carbonic acid hydro-lyase (EC 4.2.1.1), no gene assigned.
- NADH + 2 H+ + Hydroxylamine => H2O + NAD + NH3 in the cytosol. Ammonia:(acceptor) oxidoreductase (EC 1.7.1.10, 1.7.99.1), no gene assigned.
- ADP + Carbamoylphosphate => ATP + H+ + Carbamate in the cytosol. ATP:carbamate phosphotransferase (EC 2.7.2.2), no gene assigned.
- O2 + FMNH2 + Ethylnitronate => H2O + FMN + Acetaldehyde + Nitrite in the cytosol. ethylnitronate:oxygen 2-oxidoreductase (nitrite-forming) (EC 1.13.12.16), no gene assigned.

Subsystem: Nitrogen metabolism